One subsystem of EMBL GEMs Oceanospirillum multiglobuliferum ATCC 33336, a genome-scale metabolic model of Oceanospirillum multiglobuliferum ATCC 33336: 4 reactions and 1 gene.
The model file names no subsystems; reactions are grouped by the subsystem or pathway that their identifiers have in BiGG, VMH, KEGG or MetaCyc, so a group may be only a fragment of its pathway.

1. Benzoylsuccinyl-CoA thiolase
   Coenzyme A + 4 H+ + O-Succinylbenzoyl-CoA <-> Succinyl-CoA + Benzoyl-CoA  (cytosol)

2. Succinyl:benzoate CoA transferase
   4 H+ + Succinyl-CoA + Benzoate <-> Succinate + Benzoyl-CoA  (cytosol)

3. Benzaldehyde dehydrogenase, EC 1.2.1.29
   H2O + Nicotinamide adenine dinucleotide + Benzaldehyde -> 2 H+ + Nicotinamide adenine dinucleotide - reduced + Benzoate  (cytosol)
   Genes: WP_078745519.1

4. VNDH 2, EC 1.2.1.64
   H2O + Nicotinamide adenine dinucleotide + 4-Hydroxybenzaldehyde -> 4-Hydroxybenzoate + 2 H+ + Nicotinamide adenine dinucleotide - reduced  (cytosol)
   Genes: WP_078745519.1

Subsystem: Aromatic Compound degradation